Pathway: Nicotinate and nicotinamide metabolism - Natronosporangium hydrolyticum
KEGG pathway nhy00760
Organism: Natronosporangium hydrolyticum (Prokaryotes > Bacteria > Actinomycetota > Natronosporangium)
The steps and any description are KEGG's general ones. This genome's genes are matched to them by orthology.
Class: Metabolism > Metabolism of cofactors and vitamins

[NAD biosynthesis, aspartate => quinolinate => NAD (module M00115, complete in this genome)]
1. L-Aspartate => Iminoaspartate. L-Aspartate + Oxygen <=> Iminoaspartate + Hydrogen peroxide (R00481, EC 1.4.3.16). Catalysed by L-aspartate oxidase: JQS43_01305.
2. Iminoaspartate => Quinolinate. Quinolinate + 2 H2O + Orthophosphate <=> Iminoaspartate + Glycerone phosphate (R04292, EC 2.5.1.72). Catalysed by quinolinate synthase: nadA (JQS43_18335).
3. Quinolinate => Nicotinate D-ribonucleotide. Nicotinate D-ribonucleotide + Diphosphate + CO2 <=> Quinolinate + 5-Phospho-alpha-D-ribose 1-diphosphate (R03348, EC 2.4.2.19). Catalysed by nicotinate-nucleotide pyrophosphorylase (carboxylating): nadC (JQS43_01310).
4. Nicotinate D-ribonucleotide <=> Deamino-NAD+. ATP + Nicotinate D-ribonucleotide <=> Diphosphate + Deamino-NAD+ (R03005, EC 2.7.7.1, 2.7.7.18). Catalysed by nicotinate-nucleotide adenylyltransferase: JQS43_07190; bifunctional NMN adenylyltransferase/nudix hydrolase: JQS43_24350.
5. Deamino-NAD+ => NAD+. ATP + Deamino-NAD+ + L-Glutamine + H2O <=> AMP + Diphosphate + NAD+ + L-Glutamate (R00257, EC 6.3.5.1). Catalysed by NAD+ synthase (glutamine-hydrolysing): JQS43_09240.

[Further reactions]
Succinate semialdehyde => Succinate. Succinate semialdehyde + NAD+ + H2O <=> Succinate + NADH + H+ (R00713, EC 1.2.1.16). Catalysed by succinate-semialdehyde dehydrogenase / glutarate-semialdehyde dehydrogenase: JQS43_05375.
Succinate semialdehyde => Succinate. Succinate semialdehyde + NADP+ + H2O <=> Succinate + NADPH + H+ (R00714, EC 1.2.1.16, 1.2.1.79). Catalysed by succinate-semialdehyde dehydrogenase / glutarate-semialdehyde dehydrogenase: JQS43_05375.
Nicotinate D-ribonucleotide <=> Nicotinate. Nicotinate D-ribonucleotide + Diphosphate + ADP + Orthophosphate <=> Nicotinate + 5-Phospho-alpha-D-ribose 1-diphosphate + ATP + H2O + H+ (R01724, EC 6.3.4.21). Catalysed by nicotinate phosphoribosyltransferase: JQS43_04150.
Nicotinate D-ribonucleotide => Nicotinate D-ribonucleoside. Nicotinate D-ribonucleotide + H2O <=> Nicotinate D-ribonucleoside + Orthophosphate (R03346, EC 3.1.3.5). Catalysed by 5'-nucleotidase: JQS43_15740; 5'/3'-nucleotidase: JQS43_13055.
Nicotinate D-ribonucleoside <=> Nicotinate. Nicotinate D-ribonucleoside + Orthophosphate <=> Nicotinate + alpha-D-Ribose 1-phosphate + H+ (R02295, EC 2.4.2.1). Catalysed by purine-nucleoside phosphorylase: deoD (JQS43_00875).
Deamino-NAD+ => Nicotinate D-ribonucleotide. Deamino-NAD+ + H2O <=> AMP + Nicotinate D-ribonucleotide (R03004, EC 3.6.1.22). Catalysed by NAD+ diphosphatase: nudC (JQS43_04745).
Nicotinamide => Nicotinate. Nicotinamide + H2O <=> Nicotinate + Ammonia (R01268, EC 3.5.1.19). Catalysed by nicotinamidase/pyrazinamidase: JQS43_04145.
NAD+ => Nicotinamide D-ribonucleotide. NAD+ + H2O <=> AMP + Nicotinamide D-ribonucleotide (R00103, EC 3.6.1.22). Catalysed by NAD+ diphosphatase: nudC.
Nicotinamide D-ribonucleotide <=> NAD+. ATP + Nicotinamide D-ribonucleotide <=> Diphosphate + NAD+ (R00137, EC 2.7.7.1, 2.7.7.18). Catalysed by nicotinate-nucleotide adenylyltransferase: JQS43_07190; bifunctional NMN adenylyltransferase/nudix hydrolase: JQS43_24350.
NAD+ => NADP+. ATP + NAD+ <=> ADP + NADP+ (R00104, EC 2.7.1.23). Catalysed by NAD+ kinase: JQS43_12735.
NAD+ => Nicotinamide. NAD+ + Histone N6-acetyl-L-lysine + H2O <=> Nicotinamide + Histone-L-lysine + O-Acetyl-ADP-ribose + H+ (R10633, EC 2.3.1.286). Catalysed by NAD-dependent protein deacetylase/lipoamidase: JQS43_12000.
NAD+ => Nicotinamide. NAD+ + Protein N6-acetyl-L-lysine + H2O <=> Nicotinamide + Protein lysine + O-Acetyl-ADP-ribose + H+ (R10634, EC 2.3.1.286). Catalysed by NAD-dependent protein deacetylase/lipoamidase: JQS43_12000.
Nicotinamide D-ribonucleotide => Nicotinate D-ribonucleotide. Nicotinamide D-ribonucleotide + H2O <=> Nicotinate D-ribonucleotide + Ammonia (R02322, EC 3.5.1.42). Catalysed by nicotinamide-nucleotide amidase: JQS43_17860.
Nicotinamide D-ribonucleotide => Nicotinamide-beta-riboside. Nicotinamide D-ribonucleotide + H2O <=> Nicotinamide-beta-riboside + Orthophosphate (R02323, EC 3.1.3.5). Catalysed by 5'-nucleotidase: JQS43_15740; 5'/3'-nucleotidase: JQS43_13055.
Nicotinamide-beta-riboside <=> Nicotinamide. Nicotinamide-beta-riboside + Orthophosphate <=> Nicotinamide + alpha-D-Ribose 1-phosphate (R02294, EC 2.4.2.1). Catalysed by purine-nucleoside phosphorylase: deoD.

[Compounds on the reference map, across all species]
NAD+; NADP+; Pyruvate; Succinate; L-Aspartate; Glycerone phosphate; Fumarate; Nicotinamide; Propanoate; Succinate semialdehyde; Nicotinate; 4-Aminobutanoate; Nicotinamide D-ribonucleotide; Nicotine; Deamino-NAD+; 2,3-Dimethylmaleate; 6-Hydroxynicotinate; (S)-6-Hydroxynicotine; 2,5-Dihydroxypyridine; Nicotinate D-ribonucleotide; 6-Hydroxypseudooxynicotine; Maleic acid; Maleamate; Methylitaconate; 1-Methylnicotinamide; 2-Methyleneglutarate; (R)-6-Hydroxynicotine; 2,6-Dihydroxypyridine; Nicotinamide-beta-riboside; 2,3,6-Trihydroxypyridine; (2R,3S)-2,3-Dimethylmalate; Quinolinate; 6-Oxo-1,4,5,6-tetrahydronicotinate; Nicotinurate; Iminoaspartate; Nicotinate D-ribonucleoside; N1-Methyl-2-pyridone-5-carboxamide; N1-Methyl-4-pyridone-5-carboxamide; 1-Methylpyrrolinium; 2,6-Dihydroxynicotinate; 2,6-Dihydroxypseudooxynicotine; 4-Methylaminobutyrate; 2,6-Dihydroxy-N-methylmyosmine; Blue pigment; 2-Formylglutarate; (R)-Nicotine; (S)-2-(Hydroxymethyl)glutarate; N-Formylmaleamic acid; 4-Oxo-1-(3-pyridyl)-1-butanone; 3-Succinoylpyridine; 6-Hydroxy-3-succinoylpyridine; Pseudooxynicotine; 3,3'-Bipyridine-2,2',5,5',6,6'-hexol; 5-(N-Methyl-4,5-dihydro-1H-pyrrol-2-yl)pyridin-2-ol; N-Methylmyosmine

[Modules complete in this genome]
NAD biosynthesis, aspartate => quinolinate => NAD (M00115)
NAD biosynthesis, tryptophan => quinolinate => NAD (M00912)

[Related pathways]
Citrate cycle (TCA cycle); Alanine, aspartate and glutamate metabolism; Tryptophan metabolism; Pyruvate metabolism; C5-Branched dibasic acid metabolism
